L-valine biosynthesis in Kolteria novifilia

Class: Amino-acid biosynthesis. Proteins placed by automatic annotation (unreviewed entries).

Sub-pathway: L-valine from pyruvate
Step 1 of 4: acetolactate synthase (EC 2.2.1.6). Genes: ilvH (Pan216_36230, A0A518B722), ilvB_2 (Pan216_44950, A0A518B9F6)
  2 pyruvate + H(+) = (2S)-2-acetolactate + CO2 [RHEA:25249]
Step 2 of 4: ketol-acid reductoisomerase (NADP(+)) (EC 1.1.1.86); ketol-acid reductoisomerase [NAD(P)(+)] (EC 1.1.1.383). Genes: ilvC_2 (Pan216_36220, A0A518B713)
  (2R)-2,3-dihydroxy-3-methylbutanoate + NADP(+) = (2S)-2-acetolactate + NADPH + H(+) [RHEA:22068]
  (2R,3R)-2,3-dihydroxy-3-methylpentanoate + NADP(+) = (S)-2-ethyl-2-hydroxy-3-oxobutanoate + NADPH + H(+) [RHEA:13493]
Step 3 of 4: dihydroxy-acid dehydratase (EC 4.2.1.9). Genes: ilvD_2 (Pan216_46270, A0A518B9T4)
  (2R,3R)-2,3-dihydroxy-3-methylpentanoate = (S)-3-methyl-2-oxopentanoate + H2O [RHEA:27694]
  (2R)-2,3-dihydroxy-3-methylbutanoate = 3-methyl-2-oxobutanoate + H2O [RHEA:24809]
Step 4 of 4: branched-chain-amino-acid transaminase (EC 2.6.1.42). Genes: ilvE_1 (Pan216_56090, A0A518BCK8)
  L-isoleucine + 2-oxoglutarate = (S)-3-methyl-2-oxopentanoate + L-glutamate [RHEA:24801]
  L-valine + 2-oxoglutarate = 3-methyl-2-oxobutanoate + L-glutamate [RHEA:24813]
  L-leucine + 2-oxoglutarate = 4-methyl-2-oxopentanoate + L-glutamate [RHEA:18321]

Not placed at a step:
Other members. Genes: ilvC_1 (Pan216_19340, A0A518B268)
